Solute transport > carrier-mediated transport > APC superfamily > AAAP family > solute transporter (AAAP)
Dioscorea dumetorum, MapMan bin assignment (PLAZA 5.0)

Identifier: 24.2.3.4.7
Parent bin: Solute transport > carrier-mediated transport > APC superfamily > AAAP family

Genes assigned to this bin (15):
DDU739G0003 DDU272G0574 DDU115G0040 DDU550G0901 DDU407G0440 DDU500G0258 DDU775G0365 DDU775G0285 DDU274G0414 DDU368G0005 DDU045G0011 DDU232G0011 DDU596G0015 DDU506G0088 DDU500G0411
